AGORA2 Bacteroides fragilis ERR1022457: Glyoxylate and dicarboxylate metabolism
Organism: Bacteroides fragilis ERR1022457
4 reactions and 4 genes.

1. Glycolate dehydrogenase (NAD) (GLYCLTDx), EC 1.1.1.26
   glyoxylate + H+ + NADH -> glycolate + NAD+  (cytosol)
   Genes: ERR1022457.contigs.RAST.CDS.3357 and ERR1022457.contigs.RAST.CDS.3357

2. Glycolate Dehydrogenase (NADP) (GLYCLTDy), EC 1.1.1.79
   glyoxylate + H+ + NADPH -> glycolate + NADP+  (cytosol)
   Genes: ERR1022457.contigs.RAST.CDS.3357 and ERR1022457.contigs.RAST.CDS.3357

3. lacaldehyde reductase (S-propane-1,2-diol forming) (LCARS), EC 1.1.1.77
   H+ + (S)-lactaldehyde + NADH <-> (S)-propane-1,2-diol + NAD+  (cytosol)
   Genes: ERR1022457.contigs.RAST.CDS.1648

4. Phosphoglycolate Phosphatase (PGLYCP), EC 3.1.3.18
   2-phosphonatoglycolate(3-) + H2O -> glycolate + phosphate  (cytosol)
   Genes: ERR1022457.contigs.RAST.CDS.4260 or ERR1022457.contigs.RAST.CDS.2896